Inositol phosphate metabolism - Sphingobium fuliginis KK22
KEGG pathway sbar00562
Organism: Sphingobium fuliginis KK22 (Prokaryotes > Bacteria > Alphaproteobacteria > Sphingobium)
Derived from the reference map by orthology, which does not show that the pathway is active here.
Class: Metabolism > Carbohydrate metabolism

Reactions:
* 1D-myo-Inositol 3-phosphate => myo-Inositol. 1D-myo-Inositol 3-phosphate + H2O <=> myo-Inositol + Orthophosphate (R01187, EC 3.1.3.25). Catalysed by myo-inositol-1(or 4)-monophosphatase: H5V43_07500, H5V43_14425.
* Inositol 1-phosphate => myo-Inositol. Inositol 1-phosphate + H2O <=> myo-Inositol + Orthophosphate (R01185, EC 3.1.3.25). Catalysed by myo-inositol-1(or 4)-monophosphatase: H5V43_07500, H5V43_14425.
* 3-Oxopropanoate => Acetyl-CoA. 3-Oxopropanoate + CoA + NAD+ <=> Acetyl-CoA + CO2 + NADH + H+ (R00705, EC 1.2.1.18, 1.2.1.27). Catalysed by malonate-semialdehyde dehydrogenase (acetylating) / methylmalonate-semialdehyde dehydrogenase: H5V43_16650.
* 3-Oxopropanoate => Acetyl-CoA. 3-Oxopropanoate + CoA + NADP+ <=> Acetyl-CoA + CO2 + NADPH + H+ (R00706, EC 1.2.1.18). Catalysed by malonate-semialdehyde dehydrogenase (acetylating) / methylmalonate-semialdehyde dehydrogenase: H5V43_16650.
* Glycerone phosphate => D-Glyceraldehyde 3-phosphate. D-Glyceraldehyde 3-phosphate <=> Glycerone phosphate (R01015, EC 5.3.1.1). Catalysed by triosephosphate isomerase (TIM): H5V43_03045.
* myo-Inositol 4-phosphate => myo-Inositol. myo-Inositol 4-phosphate + H2O <=> myo-Inositol + Orthophosphate (R01186, EC 3.1.3.25). Catalysed by myo-inositol-1(or 4)-monophosphatase: H5V43_07500, H5V43_14425.
* Phytic acid => D-myo-Inositol 1,2,4,5,6-pentakisphosphate. Phytic acid + H2O <=> D-myo-Inositol 1,2,4,5,6-pentakisphosphate + Orthophosphate (R03371, EC 3.1.3.8). Catalysed by 3-phytase: H5V43_15710.
* D-Glucose 6-phosphate <=> 1D-myo-Inositol 3-phosphate (R07324, EC 5.5.1.4). Catalysed by myo-inositol-1-phosphate synthase: H5V43_08515.
